# Araha.34090s0001 targets

Organism: Arabidopsis halleri
Source: PlantRegMap
Method: promoter motif matches that lie in conserved elements or pass the FunTFBS conservation filter

Targets with a functional binding site (FunTFBS) (13):
Araha.2361s0009, Araha.0295s0002, Araha.3055s0004, Araha.9637s0001, Araha.65170s0007, Araha.10230s0012, Araha.11601s0003, Araha.12168s0002, Araha.2214s0018, Araha.14933s0005, Araha.29475s0005, Araha.3055s0005, Araha.7055s0004

Targets with a motif in a conserved element (67):
Araha.11658s0006, Araha.18871s0001, Araha.2722s0020, Araha.12661s0001, Araha.3134s0015, Araha.6003s0001, Araha.15695s0009, Araha.3353s0002, Araha.1657s0013, Araha.3362s0025, Araha.0971s0016, Araha.13048s0009, Araha.4822s0007, Araha.10976s0017, Araha.8060s0003, Araha.0503s0004, Araha.35607s0010, Araha.2471s0002, Araha.2133s0007, Araha.5498s0019, Araha.11756s0235, Araha.3199s0012, Araha.3362s0027, Araha.7913s0003, Araha.11325s0002,
Araha.3226s0005, Araha.4197s0009, Araha.13526s0001, Araha.0473s0004, Araha.3433s0005, Araha.3495s0018, Araha.22749s0003, Araha.3093s0015, Araha.3837s0005, Araha.5259s0003, Araha.4531s0019, Araha.18525s0001, Araha.3358s0009, Araha.19926s0002, Araha.2901s0004, Araha.4285s0005, Araha.5647s0002, Araha.13048s0013, Araha.5498s0018, Araha.9274s0008, Araha.0173s0003, Araha.20765s0002, Araha.2114s0006, Araha.9041s0002, Araha.24922s0001,
Araha.32978s0003, Araha.5498s0003, Araha.8312s0004, Araha.3353s0001, Araha.5259s0004, Araha.9041s0001, Araha.22749s0002, Araha.24127s0005, Araha.25327s0002, Araha.11949s0004, Araha.35629s0001, Araha.6032s0006, Araha.15383s0001, Araha.8378s0010, Araha.9507s0007, Araha.5421s0002, Araha.17825s0009
